# Protein homeostasis > protein quality control > smallHsp holdase chaperone activities > class-C-V protein

Organism: Glycine max
Source: MapMan bin assignment (PLAZA 5.0)

Genes assigned to this bin (2):
- LOC102663230 (15.4 kDa class V heat shock protein-like)
- LOC100793628 (15.4 kDa class V heat shock protein)

Identifier: 19.1.8.5
Parent bin: Protein homeostasis > protein quality control > smallHsp holdase chaperone activities
